Mismatch repair - Zophobihabitans entericus
KEGG pathway orb03430
Organism: Zophobihabitans entericus (Prokaryotes > Bacteria > other Gammaproteobacteria > Zophobihabitans)
The steps and any description are KEGG's general ones. This genome's genes are matched to them by orthology.
Class: Genetic Information Processing > Replication and repair

Genes:
  mutS (IPMB12_07645): DNA mismatch repair protein MutS [K03555]
  mutL (IPMB12_01715): DNA mismatch repair endonuclease MutL [K03572]
  mutH (IPMB12_00565): DNA mismatch repair endonuclease MutH [K03573]
  uvrD (IPMB12_06050): DNA helicase II [K03657; EC 5.6.2.4]
  sbcB (IPMB12_10695): exodeoxyribonuclease I [K01141; EC 3.1.11.1]
  xseA (IPMB12_02575): exodeoxyribonuclease VII large subunit [K03601; EC 3.1.11.6]
  xseB (IPMB12_04240): exodeoxyribonuclease VII small subunit [K03602; EC 3.1.11.6]
  recJ (IPMB12_01180): single-stranded-DNA-specific exonuclease RecJ [K07462; EC 3.1.-.-]
  IPMB12_09140: single-stranded DNA-binding protein [K03111]
  IPMB12_10805: single-stranded DNA-binding protein [K03111]
  ssb (IPMB12_11940): single-stranded DNA-binding protein [K03111]
  dnaE (IPMB12_01105): DNA polymerase III subunit alpha [K02337; EC 2.7.7.7]
  dnaN (IPMB12_00010): DNA polymerase III subunit beta [K02338; EC 2.7.7.7]
  dnaX (IPMB12_06095): DNA polymerase III subunit gamma/tau [K02343; EC 2.7.7.7]
  holA (IPMB12_07795): DNA polymerase III subunit delta [K02340; EC 2.7.7.7]
  holB (IPMB12_03970): DNA polymerase III subunit delta' [K02341; EC 2.7.7.7]
  dnaQ (IPMB12_09010): DNA polymerase III subunit epsilon [K02342; EC 2.7.7.7]
  IPMB12_10230: DNA polymerase III subunit chi [K02339; EC 2.7.7.7]
  IPMB12_09785: DNA polymerase III subunit psi [K02344; EC 2.7.7.7]
  ligA (IPMB12_05575): NAD-dependent DNA ligase LigA [K01972; EC 6.5.1.2]
  ligB (IPMB12_09920): NAD-dependent DNA ligase LigB [K01972; EC 6.5.1.2]
  IPMB12_02250: Dam family site-specific DNA-(adenine-N6)-methyltransferase [K06223; EC 2.1.1.72]
